Neddylation

Organism: Bos taurus
Source: Reactome R-BTA-8951664

Inferred computationally, by protein orthology, from the curated human pathway; names of forms and residue numbers follow that pathway's proteins.

References, PMID: 19784069, 12504025, 19748355, 23394999, 25531226, 22405651, 11818338, 23001041, 15242646, 15694336, 10921923, 18782863, 18274552, 21940857, 10597293, 20101219, 23453757, 18247557, 24949976, 22836579, 22748924, 25314029, 17098746, 10713156, 19245792, 20832729, 12740388, 19250909, 20029837, 10781063, 24821572, 17301054, 26632597, 26906416, 15361859, 14690597, 24232186, 12183637, 22767593, 11483504, 12904573, 23290524, 12759363, 16980297, 18206966, 18926707, 23201271, 16735510, 9790970, 21779466

Part of: Post-translational protein modification

Steps in order:

Reaction 1: CAND1 binds cytosolic CRL E3 ubiquitin ligases
Equation: CRL E3 ubiquitin ligases + CAND1 → CRL E3 ubiquitin ligase:CAND1
Compartment: cytosol
Where:
  CRL E3 ubiquitin ligases = any of SCF E3 ubiquitin ligase, CRL2 E3 ubiquitin ligase, RBX1:CUL3:BTB, CRL5 E3 ubiquitin ligase
  SCF E3 ubiquitin ligase = complex of SKP1, CUL1, A0A3Q1LNF8, F-box protein
  F-box protein = any of SKP2, FBXL4, FBXL5, FBXL7, FBXL12, FBXL13, FBXL14, FBXL15, FBXL16, FBXL19, FBXL20, FBXL21, FBXO2, FBXO4, FBXO6, FBXO7, FBXO9, FBXO10, FBXO11, FBXO15, A0A3Q1MLW5, FBXO22, A0A3Q1MDP9, FBXO30, FBXO31, FBXO32, FBXO40, FBXO41, FBXW2, FBXW4, FBXW5, FBXW7, FBXW8, FBXW9, LOC528919, LMO7
  CRL2 E3 ubiquitin ligase = complex of ELOB, CUL2-box protein, CUL2, ELOC, A0A3Q1LNF8
  CUL2-box protein = any of E1BL53, FEM1A, F1N162, FEM1C, LRR1
  RBX1:CUL3:BTB = complex of CUL3, BTB proteins, A0A3Q1LNF8
  BTB proteins = any of KEAP1, KLHL13, KLHL20, KLHL21, KLHL9, KLHL11, BTBD1, BTBD6, KBTBD13, KBTBD7, KBTBD8, KCTD7, KLHL2, KLHL22, KLHL25, KLHL3, KLHL41, KLHL42, KLHL5, GAN, KBTBD6, KCTD6
  CRL5 E3 ubiquitin ligase = complex of ELOB, CUL5, RNF7, ELOC, CUL5-box protein
  CUL5-box protein = any of ANKRD9, ASB1, ASB10, ASB11, ASB12 (MTMR8), ASB13, ASB14, ASB17, ASB15, ASB4, ASB5, ASB6, ASB7, ASB8, ASB9, CISH, LRRC41, NEURL2, SOCS2, SOCS3, SOCS5, E1BKN8, SPSB1, SPSB2, SPSB3, SPSB4, TULP4, WSB1
  CRL E3 ubiquitin ligase:CAND1 = complex of CRL E3 ubiquitin ligases, CAND1
References, PMID: 12504025, 12609982, 23453757, 18805092, 26632597, 15537541, 19748355, 15688063, 18851830, 21463634, 23535663, 23535662, 21863050, 11961546, 12504026
Leads to: step 2

Reaction 2: COMMDs displace CAND1 from cytosolic CRL E3 ubiquitin ligase complexes
Equation: CRL E3 ubiquitin ligase:CAND1 + COMMDs:CCDC22 → CRL E3 ubiquitin ligase:COMMDs:CCDC22 + CAND1
Compartment: cytosol
Where:
  COMMDs:CCDC22 = complex of CCDC22, COMMDs
  COMMDs = any of COMMD1, COMMD2, COMMD3, COMMD4, COMMD5, G3N1X3, COMMD7, COMMD8, COMMD9(2-198), COMMD10
  CRL E3 ubiquitin ligase:COMMDs:CCDC22 = any of CRL1 E3 ubiquitin ligase:COMMDs:CCDC22, CRL2 E3 ubiquitin ligase:COMMDs:CCDC22, CRL3 E3 ubiquitin ligase:COMMDs:CCDC22, CRL5 E3 ubiquitin ligase:COMMDs:CCDC22
  CRL1 E3 ubiquitin ligase:COMMDs:CCDC22 = complex of SCF E3 ubiquitin ligase, COMMDs:CCDC22
  CRL2 E3 ubiquitin ligase:COMMDs:CCDC22 = complex of CRL2 E3 ubiquitin ligase, COMMDs:CCDC22
  CRL3 E3 ubiquitin ligase:COMMDs:CCDC22 = complex of RBX1:CUL3:BTB, COMMDs:CCDC22
  CRL5 E3 ubiquitin ligase:COMMDs:CCDC22 = complex of CRL5 E3 ubiquitin ligase, COMMDs:CCDC22
References, PMID: 25355947, 15799966, 23563313, 21778237, 17497243, 17183367
Leads to: step 12, step 3, step 21, step 5, step 14

Reaction 3: NEDD8:AcM-UBE2M binds CRL1 E3 ubiquitin ligase complex
Equation: DCUN1Ds + NEDD8-AcM-UBE2M + CRL1 E3 ubiquitin ligase:COMMDs:CCDC22 → NEDD8-AcM-UBE2M:CRL1 E3 ubiquitin ligase:COMMDs:CCDC22:DCUN1Ds
Compartment: cytosol
Where:
  DCUN1Ds = any of DCUN1D1, DCUN1D2, DCUN1D4, DCUN1D5, DCUN1D3
  NEDD8-AcM-UBE2M = complex of G76-NEDD8-C111-AcM-UBE2M, C111-AcM-UBE2M-G76-NEDD8
  G76-NEDD8-C111-AcM-UBE2M: with S-(glycyl)-L-cysteine (Cys-Gly) at 111, N-acetyl-L-methionine at 1
  C111-AcM-UBE2M-G76-NEDD8: with S-(glycyl)-L-cysteine (Cys-Gly) at 76
  NEDD8-AcM-UBE2M:CRL1 E3 ubiquitin ligase:COMMDs:CCDC22:DCUN1Ds = complex of DCUN1Ds, NEDD8-AcM-UBE2M, CRL1 E3 ubiquitin ligase:COMMDs:CCDC22
References, PMID: 19250909, 21940857, 25349211, 21863050, 23201271, 16647857, 26906416, 18826954, 25314029, 25531226, 18206966, 19617556
Leads to: step 4

Reaction 4: AcM-UBE2M transfers NEDD8 to CRL1 E3 ubiquitin ligase complex
Equation: NEDD8-AcM-UBE2M:CRL1 E3 ubiquitin ligase:COMMDs:CCDC22:DCUN1Ds → AcM-UBE2M + NEDD8-CRL1 E3 ubiquitin ligase:COMMDs:CCDC22:DCUN1Ds
Compartment: cytosol
Catalyst: NEDD8-AcM-UBE2M:CRL1 E3 ubiquitin ligase:COMMDs:CCDC22:DCUN1Ds, NEDD8 transferase activity (active unit: A0A3Q1LNF8)
Inhibited by: CRL1 E3 ubiquitin ligase complex:MyrG-DCUN1D3 [plasma membrane]
Where:
  AcM-UBE2M: with N-acetyl-L-methionine at 1
  NEDD8-CRL1 E3 ubiquitin ligase:COMMDs:CCDC22:DCUN1Ds = complex of DCUN1Ds, NEDD8-CRL1 E3 ligase complex, COMMDs:CCDC22
  NEDD8-CRL1 E3 ligase complex = complex of G76-NEDD8-K720-CUL1, SKP1, A0A3Q1LNF8, F-box protein
  G76-NEDD8-K720-CUL1: with neddylated lysine at 720
  CRL1 E3 ubiquitin ligase complex:MyrG-DCUN1D3 = complex of DCUN1D3 {N-myristoylglycine at 2}, CRL1 E3 ubiquitin ligase:COMMDs:CCDC22
References, PMID: 10597293, 21863050, 18805092, 15537541, 27565346, 24076655, 25314029
Leads to: step 16

Reaction 5: NEDD8:AcM-UBE2M binds CRL3 E3 ubiquitin ligase complex
Equation: CRL3 E3 ubiquitin ligase:COMMDs:CCDC22 + NEDD8-AcM-UBE2M + DCUN1D1,2,4,5 → NEDD8-AcM-UBE2M:CRL3 E3 ubiquitin ligase :DCUN1D1,2,4,5
Compartment: cytosol
Where:
  DCUN1D1,2,4,5 = any of DCUN1D1, DCUN1D2, DCUN1D4, DCUN1D5
  NEDD8-AcM-UBE2M:CRL3 E3 ubiquitin ligase :DCUN1D1,2,4,5 = complex of CRL3 E3 ubiquitin ligase:COMMDs:CCDC22, NEDD8-AcM-UBE2M, DCUN1D1,2,4,5
References, PMID: 19250909, 21940857, 23912815, 25349211, 23201271, 30610225, 26906416, 18826954, 25314029, 25531226, 18206966, 19617556
Leads to: step 6

Reaction 6: AcM-UBE2M transfers NEDD8 to CRL3 E3 ubiquitin ligase complex
Equation: NEDD8-AcM-UBE2M:CRL3 E3 ubiquitin ligase :DCUN1D1,2,4,5 → AcM-UBE2M + NEDD8-CRL3 E3 ubiquitin ligase:COMMDs:CCDC22:DCUN1D1,2,4,5
Compartment: cytosol
Catalyst: NEDD8-AcM-UBE2M:CRL3 E3 ubiquitin ligase :DCUN1D1,2,4,5, NEDD8 transferase activity (active unit: A0A3Q1LNF8)
Where:
  NEDD8-CRL3 E3 ubiquitin ligase:COMMDs:CCDC22:DCUN1D1,2,4,5 = complex of NEDD8-CUL3:RBX1:BTB, DCUN1D1,2,4,5, COMMDs:CCDC22
  NEDD8-CUL3:RBX1:BTB = complex of BTB proteins, A0A3Q1LNF8, G76-NEDD8-K712-CUL3
  G76-NEDD8-K712-CUL3: with neddylated lysine at 712
References, PMID: 23912815, 10597293, 18805092, 25314029
Leads to: step 16

Reaction 7: CAND1 binds CRL4 E3 ubiquitin ligase in the nucleus
Equation: CAND1 + RBX1:CUL4:DDB1:DCAFs → CRL4 E3 ubiquitin ligase:CAND1
Compartment: nucleoplasm
Where:
  RBX1:CUL4:DDB1:DCAFs = complex of DCAF protein, DDB1, CUL4, A0A3Q1LNF8
  DCAF protein = any of F1MHX1, DDB2, DTL, ERCC8, DCAF6, DCAF7, WDTC1, DCAF13, DCAF17, DDA1, DCAF11, RBBP7, RBBP5, WDR5, DCAF10, G3MXE6, DCAF4, DCAF5, DCAF8
  CUL4 = any of CUL4A, CUL4B
  CRL4 E3 ubiquitin ligase:CAND1 = complex of CAND1, RBX1:CUL4:DDB1:DCAFs
References, PMID: 12504025, 12609982, 23453757, 18805092, 15537541, 19748355, 15688063, 18851830, 21463634, 23535663, 23535662, 21863050, 11961546, 12504026
Leads to: step 8

Reaction 8: COMMDs displace CAND1 from CRL4 E3 ubiquitin ligase complex
Equation: CRL4 E3 ubiquitin ligase:CAND1 + COMMDs:CCDC22 → CAND1 + CRL4 E3 ubiquitin ligase:COMMDs:CCDC22
Compartment: nucleoplasm
Where:
  CRL4 E3 ubiquitin ligase:COMMDs:CCDC22 = complex of RBX1:CUL4:DDB1:DCAFs, COMMDs:CCDC22
References, PMID: 25355947, 15799966, 23563313, 21778237, 17497243, 17183367
Leads to: step 9

Reaction 9: NEDD8:AcM-UBE2M binds CRL4 E3 ubiquitin ligase complex
Equation: NEDD8-AcM-UBE2M + CRL4 E3 ubiquitin ligase:COMMDs:CCDC22 + DCUN1D1,2,4,5 → NEDD8-AcM-UBE2M:CRL4 E3 ubiquitin ligase:COMMDs:CCDC22:DCUND1,2,4,5
Compartment: nucleoplasm
Where:
  NEDD8-AcM-UBE2M:CRL4 E3 ubiquitin ligase:COMMDs:CCDC22:DCUND1,2,4,5 = complex of NEDD8-AcM-UBE2M, CRL4 E3 ubiquitin ligase:COMMDs:CCDC22, DCUN1D1,2,4,5
References, PMID: 19250909, 26460955, 25349211, 23201271, 26906416, 26344709, 18826954, 25314029, 25531226, 18206966, 19617556
Leads to: step 10

Reaction 10: AcM-UBE2M transfers NEDD8 to CRL4 E3 ubiquitin ligase complex
Equation: NEDD8-AcM-UBE2M:CRL4 E3 ubiquitin ligase:COMMDs:CCDC22:DCUND1,2,4,5 → AcM-UBE2M + NEDD8-CRL4 E3 ubiquitin ligase:COMMDs:CCDC22:DCUN1D1,2,4,5
Compartment: nucleoplasm
Catalyst: NEDD8-AcM-UBE2M:CRL4 E3 ubiquitin ligase:COMMDs:CCDC22:DCUND1,2,4,5, NEDD8 transferase activity (active unit: A0A3Q1LNF8)
Where:
  NEDD8-CRL4 E3 ubiquitin ligase:COMMDs:CCDC22:DCUN1D1,2,4,5 = complex of DCUN1D1,2,4,5, NEDD8-CRL4 E3 ligase complex, COMMDs:CCDC22
  NEDD8-CRL4 E3 ligase complex = complex of NEDD8:CUL4, DCAF protein, DDB1, A0A3Q1LNF8
  NEDD8:CUL4 = any of G76-NEDD8-K705-CUL4A, G76-NEDD8-K859-CUL4B
  G76-NEDD8-K705-CUL4A: with neddylated lysine at 705
  G76-NEDD8-K859-CUL4B: with neddylated lysine at 859
References, PMID: 26460955, 10597293, 18805092, 26344709, 25314029
Leads to: step 11

Reaction 11: COP9 signalosome deneddylates nuclear CRL4 E3 ubiquitin ligase complex
Equation: NEDD8-CRL4 E3 ubiquitin ligase:COMMDs:CCDC22:DCUN1D1,2,4,5 → NEDD8 + CRL4 E3 ubiquitin ligase:COMMDs:CCDC22:DCUN1D1,2,4,5
Compartment: nucleoplasm
Catalyst: COP9 signalosome, deNEDDylase activity (active unit: COPS5(2-334))
Where:
  CRL4 E3 ubiquitin ligase:COMMDs:CCDC22:DCUN1D1,2,4,5 = complex of DCUN1D1,2,4,5, RBX1:CUL4:DDB1:DCAFs, COMMDs:CCDC22
  COP9 signalosome = complex of COPS4, COPS5(2-334), COPS8, COPS7, COPS2, COPS3, COPS6, GPS1
  COPS7 = any of COPS7A, COPS7B
References, PMID: 23535662, 18926707, 22959436, 18093314, 23583660, 19748355, 16401342, 23535663, 16943200

Reaction 12: NEDD8:AcM-UBE2F binds CRL5 E3 ubiquitin ligase complex
Equation: DCUN1Ds + NEDD8-AcM-UBE2F + CRL5 E3 ubiquitin ligase:COMMDs:CCDC22 → NEDD8-AcM-UBE2F:CRL5 E3 ubiquitin ligase:COMMDs:CCDC22:DCUN1Ds
Compartment: cytosol
Where:
  NEDD8-AcM-UBE2F = complex of C116-AcM-UBE2F-G76-NEDD8, G76-NEDD8-C116-AcM-UBE2F
  C116-AcM-UBE2F-G76-NEDD8: with N-acetyl-L-methionine at 1, S-(glycyl)-L-cysteine (Cys-Gly) at 76
  G76-NEDD8-C116-AcM-UBE2F: with N-acetyl-L-methionine at 1, S-(glycyl)-L-cysteine (Cys-Gly) at 116
  NEDD8-AcM-UBE2F:CRL5 E3 ubiquitin ligase:COMMDs:CCDC22:DCUN1Ds = complex of DCUN1Ds, NEDD8-AcM-UBE2F, CRL5 E3 ubiquitin ligase:COMMDs:CCDC22
References, PMID: 19250909, 21940857, 25349211, 23201271, 26906416, 27030794, 18826954, 25314029, 25531226, 18206966, 19617556
Leads to: step 13

Reaction 13: AcM-UBE2F transfers NEDD8 to CRL5 E3 ubiquitin ligase complex
Equation: NEDD8-AcM-UBE2F:CRL5 E3 ubiquitin ligase:COMMDs:CCDC22:DCUN1Ds → AcM-UBE2F + NEDD8-CRL5 E3 ubiquitin ligase:COMMDs:CCDC22:DCUN1Ds
Compartment: cytosol
Catalyst: NEDD8-AcM-UBE2F:CRL5 E3 ubiquitin ligase:COMMDs:CCDC22:DCUN1Ds, NEDD8 transferase activity (active unit: RNF7)
Where:
  AcM-UBE2F: with N-acetyl-L-methionine at 1
  NEDD8-CRL5 E3 ubiquitin ligase:COMMDs:CCDC22:DCUN1Ds = complex of DCUN1Ds, NEDD8-CRL5 E3 ligase, COMMDs:CCDC22
  NEDD8-CRL5 E3 ligase = complex of ELOB, G76-NEDD8-K724-CUL5, RNF7, ELOC, CUL5-box protein
  G76-NEDD8-K724-CUL5: with neddylated lysine at 724
References, PMID: 10597293, 18805092, 12186903, 24076655, 27030794, 25314029, 15574592
Leads to: step 16

Reaction 14: NEDD8:AcM-UBE2M binds CRL2 E3 ubiquitin ligase complex
Equation: NEDD8-AcM-UBE2M + DCUN1D1,2,4,5 + CRL2 E3 ubiquitin ligase:COMMDs:CCDC22 → NEDD8-AcM-UBE2M:CRL2 E3 ubiquitin ligase:COMMDs:CCDC22:DCUN1D1,2,4,5
Compartment: cytosol
Where:
  NEDD8-AcM-UBE2M:CRL2 E3 ubiquitin ligase:COMMDs:CCDC22:DCUN1D1,2,4,5 = complex of NEDD8-AcM-UBE2M, DCUN1D1,2,4,5, CRL2 E3 ubiquitin ligase:COMMDs:CCDC22
References, PMID: 19250909, 21940857, 27222660, 26906416, 25314029, 25531226, 18206966, 19617556, 25349211, 23201271, 24636985, 18826954, 23401859
Leads to: step 15

Reaction 15: AcM-UBE2M transfers NEDD8 to CRL2 E3 ubiquitin ligase complex
Equation: NEDD8-AcM-UBE2M:CRL2 E3 ubiquitin ligase:COMMDs:CCDC22:DCUN1D1,2,4,5 → AcM-UBE2M + NEDD8-CRL2 E3 ubiquitin ligase:COMMDs:CCDC22:DCUN1D1,2,4,5
Compartment: cytosol
Catalyst: NEDD8-AcM-UBE2M:CRL2 E3 ubiquitin ligase:COMMDs:CCDC22:DCUN1D1,2,4,5, NEDD8 transferase activity (active unit: A0A3Q1LNF8)
Where:
  NEDD8-CRL2 E3 ubiquitin ligase:COMMDs:CCDC22:DCUN1D1,2,4,5 = complex of NEDD8-CRL2 E3 ligase complex, DCUN1D1,2,4,5, COMMDs:CCDC22
  NEDD8-CRL2 E3 ligase complex = complex of ELOB, CUL2-box protein, ELOC, G76-NEDD8-K689-CUL2, A0A3Q1LNF8
  G76-NEDD8-K689-CUL2: with neddylated lysine at 689
References, PMID: 27222660, 10597293, 24636985, 18805092, 25314029
Leads to: step 17, step 20, step 16

Reaction 16: COP9 signalosome deneddylates cytosolic CRL E3 ubiquitin ligase complexes
Equation: NEDD8 CRL E3 ubiquitin ligases:COMMDs:CCDC22:DCUN1Ds → NEDD8 + CRL E3 ubiquitin ligase complex:COMMDs:CCDC22:DCUN1Ds
Compartment: cytosol
Catalyst: COP9, deNEDDylase activity
Where:
  NEDD8 CRL E3 ubiquitin ligases:COMMDs:CCDC22:DCUN1Ds = any of NEDD8-CRL1 E3 ubiquitin ligase:COMMDs:CCDC22:DCUN1Ds, NEDD8-CRL2 E3 ubiquitin ligase:COMMDs:CCDC22:DCUN1D1,2,4,5, NEDD8-CRL3 E3 ubiquitin ligase:COMMDs:CCDC22:DCUN1D1,2,4,5, NEDD8-CRL5 E3 ubiquitin ligase:COMMDs:CCDC22:DCUN1Ds
  CRL E3 ubiquitin ligase complex:COMMDs:CCDC22:DCUN1Ds = any of CRL1 E3 ubiquitin ligase:COMMDs:CCDC22:DCUN1Ds, CRL2 E3 ubiquitin ligase:COMMDs:CCDC22:DCUN1D1,2,4,5, CRL3 E3 ubiquitin ligase:COMMDs:CCDC22:DCUN1D1,2,4,5, CRL5 E3 ubiquitin ligase:COMMDs:CCDC22:DCUN1Ds
  CRL1 E3 ubiquitin ligase:COMMDs:CCDC22:DCUN1Ds = complex of DCUN1Ds, SCF E3 ubiquitin ligase, COMMDs:CCDC22
  CRL2 E3 ubiquitin ligase:COMMDs:CCDC22:DCUN1D1,2,4,5 = complex of DCUN1D1,2,4,5, CRL2 E3 ubiquitin ligase, COMMDs:CCDC22
  CRL3 E3 ubiquitin ligase:COMMDs:CCDC22:DCUN1D1,2,4,5 = complex of RBX1:CUL3:BTB, DCUN1D1,2,4,5, COMMDs:CCDC22
  CRL5 E3 ubiquitin ligase:COMMDs:CCDC22:DCUN1Ds = complex of DCUN1Ds, CRL5 E3 ubiquitin ligase, COMMDs:CCDC22
  COP9 = complex of COPS3, COPS2, COPS6, COP9 signalosome complex subunit 7, GPS1, COPS4, COPS8, COPS5(2-334)
  COP9 signalosome complex subunit 7 = any of COPS7A, COPS7B
References, PMID: 23535662, 18926707, 23453757, 22959436, 18093314, 23583660, 19748355, 16401342, 17183367, 23535663, 16943200
Leads to: step 29

Reaction 17: VHL:EloB,C:NEDD8-CUL2:RBX1 complex binds hydroxyprolyl-HIF-alpha
Equation: RBX1:NEDD8-CUL2:EloB,C:VHL:COMMDs:CCDC22:DCUN1D1,2,4,5 + hydroxyPro-HIF-alpha → RBX1:NEDD8-CUL2:EloB,C:VHL:COMMDs:CCDC22:DCUN1D1,2,4,5:hydroxyPro-HIF-alpha
Compartment: cytosol
Where:
  RBX1:NEDD8-CUL2:EloB,C:VHL:COMMDs:CCDC22:DCUN1D1,2,4,5 = complex of DCUN1D1,2,4,5, G76-NEDD8-K689-CUL2, A0A3Q1LNF8, VBC complex, COMMDs:CCDC22
  VBC complex = complex of ELOB, E1BL53, ELOC
  hydroxyPro-HIF-alpha = any of 2xHP-EPAS1, 2xHP-HIF1A, HP-HIF3A
  2xHP-EPAS1: with monohydroxylated proline at 405, monohydroxylated proline at 531
  2xHP-HIF1A: with monohydroxylated proline at 402, monohydroxylated proline at 564
  HP-HIF3A: with monohydroxylated proline at 492
  RBX1:NEDD8-CUL2:EloB,C:VHL:COMMDs:CCDC22:DCUN1D1,2,4,5:hydroxyPro-HIF-alpha = complex of RBX1:NEDD8-CUL2:EloB,C:VHL:COMMDs:CCDC22:DCUN1D1,2,4,5, hydroxyPro-HIF-alpha
References, PMID: 17132228, 27222660, 22466964, 22537386, 23401859
Leads to: step 18

Reaction 18: VHL:EloB,C:NEDD8-CUL2:RBX1 complex ubiquitinylates HIF-alpha
Equation: RBX1:NEDD8-CUL2:EloB,C:VHL:COMMDs:CCDC22:DCUN1D1,2,4,5:hydroxyPro-HIF-alpha + UBE2D1,2,3:Ubiquitin → UBE2D1,2,3 + ub-hydroxyPro-HIF-alpha:VHL:EloB:EloC:NEDD8-CUL2:RBX1:COMMDs:CCDC22:DCUN1D1,2,4,5
Compartment: cytosol
Catalyst: RBX1:NEDD8-CUL2:EloB,C:VHL:COMMDs:CCDC22:DCUN1D1,2,4,5:hydroxyPro-HIF-alpha, ubiquitin-protein transferase activity (active unit: G76-NEDD8-K689-CUL2) (EC 6.3.2.19)
Inhibited by: RBX1:NEDD8-CUL2:EloB,C:VHL:COMMDs:CCDC22:DCUN1D1,2,4,5:UBXN7
Where:
  UBE2D1,2,3:Ubiquitin = complex of UBE2D1,2,3, ubiquitin
  UBE2D1,2,3 = any of UBE2D1, UBE2D2, UBE2D3
  ubiquitin = any of UBB(1-76), UBA52(1-76), RPS27A(1-76), UBC(1-76)
  ub-hydroxyPro-HIF-alpha:VHL:EloB:EloC:NEDD8-CUL2:RBX1:COMMDs:CCDC22:DCUN1D1,2,4,5 = complex of ub-hydroxyPro-HIF-alpha, RBX1:NEDD8-CUL2:EloB,C:VHL:COMMDs:CCDC22:DCUN1D1,2,4,5
  ub-hydroxyPro-HIF-alpha = complex of ubiquitin, hydroxyPro-HIF-alpha
  RBX1:NEDD8-CUL2:EloB,C:VHL:COMMDs:CCDC22:DCUN1D1,2,4,5:UBXN7 = complex of UBXN7, RBX1:NEDD8-CUL2:EloB,C:VHL:COMMDs:CCDC22:DCUN1D1,2,4,5
References, PMID: 9891082, 10535940, 12101228, 12538644, 10973499, 10878807, 11454738
Leads to: step 19

Reaction 19: 26S proteasome degrades HIFalpha
Equation: ub-hydroxyPro-HIF-alpha:VHL:EloB:EloC:NEDD8-CUL2:RBX1:COMMDs:CCDC22:DCUN1D1,2,4,5 → ubiquitin + RBX1:NEDD8-CUL2:EloB,C:VHL:COMMDs:CCDC22:DCUN1D1,2,4,5
Compartment: cytosol
Catalyst: 26S proteasome, endopeptidase activity
Where:
  26S proteasome = complex of 20S core particle, 19S regulatory particle
  20S core particle = complex of 2 b20S CP outer ring, 2 20S CP inner ring
  b20S CP outer ring = complex of bPSMA3, bPSMA6, bPSMA1, bPSMA4, bPSMA7, bPSMA2, bPSMA5
  20S CP inner ring = complex of PSMB7(44-277), bPSMB6, bPSMB5, bPSMB2, bPSMB3, bPSMB4, PSMB1(29-241)
  19S regulatory particle = complex of 19S RP base, 19S RP lid
  19S RP base = complex of PSMD1, bADRM1, PSMC3:PSMC6, PSMC2:PSMC1:PSMD2, bPSMC4:bPSMC5
  PSMC3:PSMC6 = complex of PSMC3, PSMC6
  PSMC2:PSMC1:PSMD2 = complex of PSMC2:PSMC1, bPSMD2
  PSMC2:PSMC1 = complex of PSMC2, PSMC1
  bPSMC4:bPSMC5 = complex of bPSMC4, bPSMC5
  19S RP lid = complex of PSMD8, 19S RP lid particle 2
  19S RP lid particle 2 = complex of 19S RP Lid Module 1, 19S RP lid particle 3
  19S RP Lid Module 1 = complex of bPSMD11, PSMD7:PSMD12:PSMD13:PSMD14
  PSMD7:PSMD12:PSMD13:PSMD14 = complex of bPSMD14, PSMD7, bPSMD13, bPSMD12
  19S RP lid particle 3 = complex of PSMD6, Ghost homologue of SEM1, bPSMD3
References, PMID: 11292862, 11292861, 12101228, 11454738

Reaction 20: VHL:EloB,C:NEDD8-CUL2:RBX1 complex binds UBXN7
Equation: UBXN7 + RBX1:NEDD8-CUL2:EloB,C:VHL:COMMDs:CCDC22:DCUN1D1,2,4,5 → RBX1:NEDD8-CUL2:EloB,C:VHL:COMMDs:CCDC22:DCUN1D1,2,4,5:UBXN7
Compartment: cytosol
Inhibited by: MUL1 dimer [mitochondrial outer membrane]
Where:
  MUL1 dimer = complex of 2 MUL1
References, PMID: 17132228, 27222660, 33444648, 22466964, 22537386, 32005965, 23401859

Reaction 21: MyrG-DCUN1D3 binds CRL1 E3 ubiquitin ligase complex
Equation: DCUN1D3 {N-myristoylglycine at 2} [plasma membrane] + CRL1 E3 ubiquitin ligase:COMMDs:CCDC22 [cytosol] → CRL1 E3 ubiquitin ligase complex:MyrG-DCUN1D3 [plasma membrane]
References, PMID: 25349211

Reaction 22: KEAP1:NEDD8-CUL3:RBX1 complex ubiquitinates NFE2L2
Equation: 3 ubiquitin + KEAP1:NEDD8-CUL3:RBX1:NFE2L2 → ub-NFE2L2:KEAP1:NEDD8-CUL3:RBX1
Compartment: cytosol
Catalyst: KEAP1:NEDD8-CUL3:RBX1:NFE2L2, ubiquitin protein ligase activity (active unit: A0A3Q1LNF8) (EC 2.3.2.-)
Inhibited by: ROS | NFE2L2 inducers:KEAP1:CUL3:RBX1:NFE2L2
Where:
  KEAP1:NEDD8-CUL3:RBX1:NFE2L2 = complex of 2 KEAP1:NEDD8-CUL3:RBX1, NFE2L2
  KEAP1:NEDD8-CUL3:RBX1 = complex of A0A3Q1LNF8, G76-NEDD8-K712-CUL3, KEAP1
  ub-NFE2L2:KEAP1:NEDD8-CUL3:RBX1 = complex of 2 KEAP1:NEDD8-CUL3:RBX1, ub-NFE2L2
  ub-NFE2L2: with ubiquitinylated lysine
  ROS = reactive oxygen species
  NFE2L2 inducers:KEAP1:CUL3:RBX1:NFE2L2 = complex of NFE2L2 inducers, KEAP1:NEDD8-CUL3:RBX1:NFE2L2
  NFE2L2 inducers = any of sulforaphane, MMF, DMF
  sulforaphane = sulforaphane [Guide to Pharmacology:6569]
  MMF = monomethyl fumarate [Guide to Pharmacology:5786]
  DMF = dimethyl fumarate [Guide to Pharmacology:7045]
References, PMID: 32284348, 15367669, 15282312
Leads to: step 24

Reaction 23: UBXN7 binds VCP hexamer:UBF1:NPLOC4
Equation: UBXN7 + NPLOC4:UFD1:VCP hexamer → UBXN7:NPLOC4:UBF1:VCP hexamer
Compartment: cytosol
Where:
  NPLOC4:UFD1:VCP hexamer = complex of NPLOC4:UFD1, VCP hexamer
  NPLOC4:UFD1 = complex of NPLOC4, UFD1
  VCP hexamer = complex of 6 VCP
  UBXN7:NPLOC4:UBF1:VCP hexamer = complex of NPLOC4:UFD1, UBXN7, VCP hexamer
References, PMID: 28115426, 18775313
Leads to: step 24

Reaction 24: UBXN7:UBF1:NPLOC4:VCP hexamer binds NFE2L2:CRL3 complex
Equation: ub-NFE2L2:KEAP1:NEDD8-CUL3:RBX1 + UBXN7:NPLOC4:UBF1:VCP hexamer → ub-NFE2L2:KEAP1:NEDD8-CUL3:RBX1:UBXN7:UBF1:NPLOC4:VCP hexamer
Compartment: cytosol
Where:
  ub-NFE2L2:KEAP1:NEDD8-CUL3:RBX1:UBXN7:UBF1:NPLOC4:VCP hexamer = complex of ub-NFE2L2:KEAP1:NEDD8-CUL3:RBX1, UBXN7:NPLOC4:UBF1:VCP hexamer
References, PMID: 28115426, 11733065, 33444648, 10811609, 29153394, 15652483
Leads to: step 25

Reaction 25: Ubiquitinated NFE2L2 is extracted from CRL3 complex for degradation
Equation: ub-NFE2L2:KEAP1:NEDD8-CUL3:RBX1:UBXN7:UBF1:NPLOC4:VCP hexamer → 2 KEAP1:NEDD8-CUL3:RBX1 + UBXN7:NPLOC4:UBF1:VCP hexamer + ub-NFE2L2
Compartment: cytosol
References, PMID: 28115426, 33444648, 29153394
Leads to: step 26

Reaction 26: 26S proteasome degrades Ub-NFE2L2
Equation: ub-NFE2L2 → ubiquitin
Compartment: cytosol
Catalyst: 26S proteasome, endopeptidase activity
References, PMID: 12682069, 15282312

Reaction 27: UCHL3, SENP8 cleave NEDD8
Equation: UCHL3,SENP8:NEDD8(1-88) + H2O → UCHL3,SENP8:NEDD8 + NEDD8(77-81)
Compartment: cytosol
Catalyst: UCHL3,SENP8:NEDD8(1-88), deNEDDylase activity (active unit: UCHL3,SENP8)
Where:
  UCHL3,SENP8:NEDD8(1-88) = complex of UCHL3,SENP8, NEDD8(1-81)
  UCHL3,SENP8 = any of UCHL3, SENP8
  UCHL3,SENP8:NEDD8 = complex of UCHL3,SENP8, NEDD8
References, PMID: 10713173, 9790970, 18782863
Leads to: step 28

Reaction 28: Release of mature NEDD8
Equation: UCHL3,SENP8:NEDD8 → UCHL3,SENP8 + NEDD8
Compartment: cytosol
References, PMID: 9790970, 12759363
Leads to: step 29

Reaction 29: NEDD8 and UBD bind NUB1 and the 26S proteasome
Equation: NEDD8,UBD + NUB1-1 + 26S proteasome → NEDD8,UBD:NUB1:26S proteasome
Compartment: cytosol
Where:
  NEDD8,UBD = any of NEDD8, UBD
  NEDD8,UBD:NUB1:26S proteasome = complex of NEDD8,UBD, NUB1-1, 26S proteasome
References, PMID: 11259415, 16707496, 23333871, 12816948, 14757770, 11585840, 16171779, 22306028
Leads to: step 30

Reaction 30: 26S- and NUB1-mediated degradation of NEDD8, UBD and their conjugates
Equation: NEDD8,UBD:NUB1:26S proteasome → 26S proteasome + NUB1-1
Compartment: cytosol
References, PMID: 16707496, 23333871, 11585840, 16171779, 22306028

Reaction 31: NEDD8:AcM-UBE2M binds CUL9:RBX1 ubiquitin ligase complex
Equation: CUL9:RBX1 + NEDD8-AcM-UBE2M → NEDD8-AcM-UBE2M:CUL9:RBX1
Compartment: cytosol
Where:
  CUL9:RBX1 = complex of CUL9, A0A3Q1LNF8
  NEDD8-AcM-UBE2M:CUL9:RBX1 = complex of CUL9:RBX1, NEDD8-AcM-UBE2M
References, PMID: 12526791, 16547496, 17332328, 24793696
Leads to: step 32

Reaction 32: AcM-UBE2M transfers NEDD8 to CUL9:RBX1
Equation: NEDD8-AcM-UBE2M:CUL9:RBX1 → AcM-UBE2M + NEDD8-CUL9:RBX1
Compartment: cytosol
Catalyst: NEDD8-AcM-UBE2M:CUL9:RBX1, NEDD8 transferase activity (active unit: AcM-UBE2M)
Where:
  NEDD8-CUL9:RBX1 = complex of A0A3Q1LNF8, G76-NEDD8-K1881-CUL9
  G76-NEDD8-K1881-CUL9: with neddylated lysine at 1881
References, PMID: 10597293, 11069780, 17332328, 18805092, 24793696, 21447816
Leads to: step 34, step 33

Reaction 33: CUL9:RBX1 ubiquitinates BIRC5
Equation: 3 ubiquitin + BIRC5 → ub-BIRC5
Compartment: cytosol
Catalyst: NEDD8-CUL9:RBX1, ubiquitin protein ligase activity (active unit: G76-NEDD8-K1881-CUL9) (EC 2.3.2.-)
Inhibited by: NEDD8-CUL9:RBX1:CUL7:CCDC8:OBSL1
Where:
  ub-BIRC5: with ubiquitinylated lysine
  NEDD8-CUL9:RBX1:CUL7:CCDC8:OBSL1 = complex of NEDD8-CUL9:RBX1, CUL7:CCDC8:OBSL1
  CUL7:CCDC8:OBSL1 = complex of CCDC8, CUL7, OBSL1
References, PMID: 11069780, 24793695, 24793696, 21447816

Reaction 34: NEDD8-CUL9:RBX1 binds CUL7:CCDC8:OBSL1
Equation: NEDD8-CUL9:RBX1 + CUL7:CCDC8:OBSL1 → NEDD8-CUL9:RBX1:CUL7:CCDC8:OBSL1
Compartment: cytosol
References, PMID: 17332328, 24793695, 24793696

Reaction 35: MUL1 ubiquitinates UBXN7
Equation: UBXN7 + 3 ubiquitin → ub-UBXN7
Compartment: cytosol
Catalyst: MUL1 dimer [mitochondrial outer membrane], ubiquitin protein ligase activity (EC 2.3.2.-)
Where:
  ub-UBXN7: with ubiquitinylated lysine at 14, ubiquitinylated lysine at 412
References, PMID: 28115426, 10535940, 12101228, 15282312, 10973499, 32005965, 10878807, 9887101, 33444648, 15601839, 12538644, 15367669, 15572695
Leads to: step 36

Reaction 36: ub UBXN7 is degraded by the 26S proteasome
Equation: ub-UBXN7 → ubiquitin
Compartment: cytosol
Catalyst: 26S proteasome, endopeptidase activity
References, PMID: 33444648, 32005965

Participating genes (207): A0A3Q1LNF8, A0A3Q1MDP9, A0A3Q1MLW5, ADRM1, ANKRD9, ASB1, ASB10, ASB11, ASB13, ASB14, ASB15, ASB17, ASB4, ASB5, ASB6, ASB7, ASB8, ASB9, BIRC5, BTBD1, BTBD6, CAND1, CCDC22, CCDC8, CISH, COMMD1, COMMD10, COMMD2, COMMD3, COMMD4, COMMD5, COMMD7, COMMD8, COMMD9, COPS2, COPS3, COPS4, COPS5, COPS6, COPS7A, COPS7B, COPS8, CUL1, CUL2, CUL3, CUL4A, CUL4B, CUL5, CUL7, CUL9, DCAF10, DCAF11, DCAF13, DCAF17, DCAF4, DCAF5, DCAF6, DCAF7, DCAF8, DCUN1D1, DCUN1D2, DCUN1D3, DCUN1D4, DCUN1D5, DDA1, DDB1, DDB2, DTL, E1BKN8, E1BL53, ELOB, ELOC, EPAS1, ERCC8, F1MHX1, F1N162, FBXL12, FBXL13, FBXL14, FBXL15, FBXL16, FBXL19, FBXL20, FBXL21, FBXL4, FBXL5, FBXL7, FBXO10, FBXO11, FBXO15, FBXO2, FBXO22, FBXO30, FBXO31, FBXO32, FBXO4, FBXO40, FBXO41, FBXO6, FBXO7, FBXO9, FBXW2, FBXW4, FBXW5, FBXW7, FBXW8, FBXW9, FEM1A, FEM1C, G3MXE6, G3N1X3, GAN, GPS1, HIF1A, HIF3A, KBTBD13, KBTBD6, KBTBD7, KBTBD8, KCTD6, KCTD7, KEAP1, KLHL11, KLHL13, KLHL2, KLHL20, KLHL21, KLHL22, KLHL25, KLHL3, KLHL41, KLHL42, KLHL5, KLHL9, LMO7, LOC528919, LRR1, LRRC41, MTMR8, MUL1, NEDD8, NEURL2, NFE2L2, NPLOC4, NUB1, OBSL1, PSMA1, PSMA2, PSMA3, PSMA4, PSMA5, PSMA6, PSMA7, PSMB1, PSMB2, PSMB3, PSMB4, PSMB5, PSMB6, PSMB7, PSMC1, PSMC2, PSMC3, PSMC4, PSMC5, PSMC6, PSMD1, PSMD11, PSMD12, PSMD13, PSMD14, PSMD2, PSMD3, PSMD6, PSMD7, PSMD8, RBBP5, RBBP7, RNF7, RPS27A, SENP8, SKP1, SKP2, SOCS2, SOCS3, SOCS5, SPSB1, SPSB2, SPSB3, SPSB4, TULP4, UBA52, UBB, UBC, UBD, UBE2D1, UBE2D2, UBE2D3, UBE2F, UBE2M, UBXN7, UCHL3, UFD1, VCP, WDR5, WDTC1, WSB1